L-homocysteine biosynthesis in Gordonia namibiensis NBRC 108229

Class: Amino-acid biosynthesis. Proteins placed by automatic annotation (unreviewed entries).

Sub-pathway: L-homocysteine from S-adenosyl-L-homocysteine
Step 1 of 1: adenosylhomocysteinase (EC 3.13.2.1). Genes: ahcY (GONAM_19_00990, K6WN17)
  S-adenosyl-L-homocysteine + H2O = L-homocysteine + adenosine [RHEA:21708]
